Chlorophyll biosynthesis in Roseovarius atlanticus

Class: Porphyrin-containing compound metabolism. Proteins placed by automatic annotation (unreviewed entries).

Member: magnesium-protoporphyrin IX monomethyl ester (oxidative) cyclase (EC 1.14.13.81). Genes: acsF (XM53_14700, A0A0T5NSD2)
  Mg-protoporphyrin IX 13-monomethyl ester + 3 NADPH + 3 O2 + 2 H(+) = 3,8-divinyl protochlorophyllide a + 3 NADP(+) + 5 H2O [RHEA:33235]
Member: 3,8-divinyl protochlorophyllide a 8-vinyl-reductase (NADPH) (EC 1.3.1.75). Genes: XM53_13875 (A0A0T5NSJ2)
  protochlorophyllide a + NADP(+) = 3,8-divinyl protochlorophyllide a + NADPH + H(+) [RHEA:48884]
